One subsystem of Gut microbiome atlas model msp_0594, a genome-scale metabolic model of Phascolarctobacterium sp. CAG:266 (metagenomic species pangenome msp_0594): 3 reactions.
The model file names no subsystems; reactions are grouped by the subsystem or pathway that their identifiers have in BiGG, VMH, KEGG or MetaCyc, so a group may be only a fragment of its pathway.

1. D-Glucuronolactone:NAD+ oxidoreductase, EC 1.2.1.3
   2 H2O + NAD + Glucurone → NADH + 3 H+ + D-Glucarate  (cytosol)

2. rxn07489, EC 3.1.3.-
   H2O + L-Galactose 1-phosphate → Phosphate + H+ + L-Galactose  (cytosol)

3. L-ascorbate 6-phosphate lactonase, EC 3.1.1.-
   H2O + L-Ascorbate 6-phosphate → 3-keto-L-gulonate-6-phosphate  (cytosol)

Subsystem: Ascorbate and aldarate metabolism